Toluene degradation - Luteitalea sp. TBR-22
KEGG pathway lub00623
Organism: Luteitalea sp. TBR-22 (Prokaryotes > Bacteria > Acidobacteriota > Luteitalea)
Genes are placed on KEGG's reference pathway by orthology. The organism may not use every step.
Class: Metabolism > Xenobiotics biodegradation and metabolism

Reactions:
* 4-Cresol => 4-Hydroxybenzaldehyde. 4-Cresol + 4 Oxidized azurin + H2O <=> 4-Hydroxybenzaldehyde + 4 Reduced azurin + 4 H+ (R02675, EC 1.17.9.1). Catalysed by 4-cresol dehydrogenase (hydroxylating) flavoprotein subunit: TBR22_A12170.
* 2,4-Dimethylphenol => 4-Hydroxy-3-methylbenzaldehyde. 2,4-Dimethylphenol + 4 Oxidized azurin + H2O <=> 4-Hydroxy-3-methylbenzaldehyde + 4 Reduced azurin + 4 H+ (R11194, EC 1.17.9.1). Catalysed by 4-cresol dehydrogenase (hydroxylating) flavoprotein subunit: TBR22_A12170.
